# Cellular respiration > oxidative phosphorylation > cytochrome c oxidase complex > core components

Organism: Sequoiadendron giganteum
Source: MapMan bin assignment (PLAZA 5.0)

Cellular respiration > oxidative phosphorylation > cytochrome c oxidase complex > core components > component COX1 (1):
SEGI_28485

Cellular respiration > oxidative phosphorylation > cytochrome c oxidase complex > core components > component COX3 (1):
SEGI_38498

Cellular respiration > oxidative phosphorylation > cytochrome c oxidase complex > core components > component COX5b (1):
SEGI_06035

Cellular respiration > oxidative phosphorylation > cytochrome c oxidase complex > core components > component COX5c (2):
SEGI_02026, SEGI_02450

Cellular respiration > oxidative phosphorylation > cytochrome c oxidase complex > core components > component COX6a (1):
SEGI_12659

Cellular respiration > oxidative phosphorylation > cytochrome c oxidase complex > core components > component COX6b (1):
SEGI_08739

Identifier: 2.4.5.1
Parent bin: Cellular respiration > oxidative phosphorylation > cytochrome c oxidase complex
Child terms with annotated genes: Cellular respiration > oxidative phosphorylation > cytochrome c oxidase complex > core components > component COX1 (1); Cellular respiration > oxidative phosphorylation > cytochrome c oxidase complex > core components > component COX3 (1); Cellular respiration > oxidative phosphorylation > cytochrome c oxidase complex > core components > component COX5b (1); Cellular respiration > oxidative phosphorylation > cytochrome c oxidase complex > core components > component COX5c (2); Cellular respiration > oxidative phosphorylation > cytochrome c oxidase complex > core components > component COX6a (1); Cellular respiration > oxidative phosphorylation > cytochrome c oxidase complex > core components > component COX6b (1)
